CTP biosynthesis via de novo pathway in Psychrobacter aquaticus CMS 56

Class: Pyrimidine metabolism. Proteins placed by automatic annotation (unreviewed entries).

Sub-pathway: UDP from UMP (UMPK route)
Step 1 of 1: UMP kinase (EC 2.7.4.22). Genes: pyrH (M917_2427, U4T4L2)
  UMP + ATP = UDP + ADP [RHEA:24400]

Sub-pathway: CTP from UDP
Step 2 of 2: CTP synthase (glutamine hydrolyzing) (EC 6.3.4.2). Genes: pyrG (M917_0288, U4TDY1)
  UTP + L-glutamine + ATP + H2O = CTP + L-glutamate + ADP + phosphate + 2 H(+) [RHEA:26426]
  L-glutamine + H2O = L-glutamate + NH4(+) [RHEA:15889]
  UTP + NH4(+) + ATP = CTP + ADP + phosphate + 2 H(+) [RHEA:16597]
